Organism: Bifidobacterium biavatii DSM 23969. Proteins placed by automatic annotation (unreviewed entries).

Member: aldose 1-epimerase (EC 5.1.3.3). Genes: BBIA_0268 (A0A087A1D8)
  alpha-D-glucose = beta-D-glucose [RHEA:10264]

Pathway: hexose metabolism (carbohydrate metabolism) in Bifidobacterium biavatii DSM 23969.
